Penicillin and cephalosporin biosynthesis - Methyloraptor flagellatus
KEGG pathway mflg00311
Organism: Methyloraptor flagellatus (Prokaryotes > Bacteria > Alphaproteobacteria > Methyloraptor)
Projected from a reference pathway through KEGG orthologs, so not all of it need apply to this organism.
Only part of this genome's gene assignments is listed here.
Class: Metabolism > Biosynthesis of other secondary metabolites

Reactions
Penicillin => Penicilloic acid. Penicillin + H2O <=> Penicilloic acid (R06363, EC 3.5.2.6). Catalysed by beta-lactamase class A: bla (ABS361_02980).
